Organism: Adlercreutzia equolifaciens DSM 19450, genome GCF_000478885.1 (Actinomycetota); 7 of 11 orthologous groups of one pathway present.

- ThiC, 4-amino-2-methyl-5-hydroxymethylpyrimidine (HMP) synthase ThiC (COG0422; EC 4.1.99.17): AEQU_RS07200 (WP_022740269.1, 464 aa)
- ThiD, Hydroxymethylpyrimidine/phosphomethylpyrimidine kinase (COG0351; EC 2.7.1.49;EC 2.7.4.7): AEQU_RS07185 (WP_041715236.1, 285 aa)
- ThiE, Thiamine monophosphate synthase (COG0352; EC 2.5.1.3): AEQU_RS07195 (WP_041714600.1, 223 aa)
- ThiI, Adenylyl- and sulfurtransferase ThiI (COG0301; EC 2.8.1.4): AEQU_RS05560 (WP_022739951.1, 405 aa)
- ThiH, 2-iminoacetate synthase ThiH (COG1060; EC 4.1.99.19): AEQU_RS11305 (WP_022741743.1, 481 aa)
- ThiM, Hydroxyethylthiazole kinase (COG2145; EC 2.7.1.50): AEQU_RS02055 (WP_022739264.1, 294 aa)
- ThiN, Thiamine pyrophosphokinase (COG1564; EC 2.7.6.2): AEQU_RS07205 (WP_022740270.1, 209 aa)
Not found in this genome: ThiS (COG2104), ThiG (COG2022), ThiL (COG0611), ThiR (COG1992)

Pathway or system: Thiamine biosynthesis.
